Organism: Quercus suber
Source: CorkoakCyc enzyme list, placed on PMN pathways by enzyme name (computationally predicted pathway/genome database)

Reactions in order:
1. a tRNAglu + L-glutamate + ATP => an L-glutamyl-[tRNAGlu] + diphosphate + AMP (EC 6.1.1.17)
   no enzyme is linked to this step in the database
2. an L-glutamyl-[tRNAGlu] + NADPH + H+ => (S)-4-amino-5-oxopentanoate + NADP+ + a tRNAglu (EC 1.2.1.70)
   enzyme: glutamyl-tRNA reductase, encoded by LOC112025070, LOC111997598
3. (S)-4-amino-5-oxopentanoate => 5-aminolevulinate (EC 5.4.3.8)
   enzyme: glutamate-1-semialdehyde aminotransferase, encoded by LOC112032596, LOC112038911, LOC112039877
4. 2 5-aminolevulinate => H+ + 2 H2O + porphobilinogen (EC 4.2.1.24)
   enzyme: porphobilinogen synthase, encoded by LOC112019567, LOC111986886, LOC111987947
5. 4 porphobilinogen + H2O => preuroporphyrinogen + 4 ammonium (EC 2.5.1.61)
   enzyme: hydroxymethylbilane synthase, encoded by LOC112021518, LOC112029019, LOC111985600, LOC111986693
6. preuroporphyrinogen => uroporphyrinogen-III + H2O (EC 4.2.1.75)
   enzyme: uroporphyrinogen-III synthase, encoded by LOC112005351, LOC112031858, LOC112033135, LOC112035232, LOC112014612
7. uroporphyrinogen-III + 4 H+ => coproporphyrinogen III + 4 CO2 (EC 4.1.1.37)
   enzyme: uroporphyrinogen decarboxylase, encoded by LOC112017048, LOC112023996, LOC112024152, LOC112009296, LOC111999934
8. coproporphyrinogen III + dioxygen + 2 H+ => protoporphyrinogen IX + 2 CO2 + 2 H2O (EC 1.3.3.3)
   enzyme: coproporphyrinogen III oxidase, encoded by LOC112010113, LOC112010315, LOC111986020, LOC112015646
9. protoporphyrinogen IX + 3 dioxygen => protoporphyrin IX + 3 hydrogen peroxide (EC 1.3.3.4)
   enzyme: protoporphyrinogen oxidase, encoded by LOC111992519, LOC112037737, LOC111988470
10. protoporphyrin IX + Fe2+ => protoheme + 2 H+ (EC 4.98.1.1; location: periplasm (sensu Gram-negative Bacteria), cytosol)
   enzyme: ferrochelatase, encoded by LOC111989931, LOC112005741, LOC111987013, LOC112000854

Genes (33): LOC112025070, LOC111997598, LOC112032596, LOC112038911, LOC112039877, LOC112019567, LOC111986886, LOC111987947, LOC112021518, LOC112029019, LOC111985600, LOC111986693, LOC112005351, LOC112031858, LOC112033135, LOC112035232, LOC112014612, LOC112017048, LOC112023996, LOC112024152, LOC112009296, LOC111999934, LOC112010113, LOC112010315, LOC111986020, LOC112015646, LOC111992519, LOC112037737, LOC111988470, LOC111989931, LOC112005741, LOC111987013, LOC112000854

The pathway described above is: superpathay of heme b biosynthesis from glutamate

Identifier: PWY-5918
Pathway class: Heme b Biosynthesis
Sub-pathways: heme b biosynthesis I (aerobic); tetrapyrrole biosynthesis I (from glutamate)
Linked pathways: L-glutamate -> L-glutamate Biosynthesis
Evidence in the reference record: computational

Summary (from the reference record of this pathway):
Heme (protoheme, heme b) is an iron-containing prosthetic group found in many essential proteins including cytochromes and heme-containing globins. In addition to its role in oxidative metabolism, heme also functions as a regulatory molecule in transcription, translation, protein targeting, protein stability, and cellular differentiation. Heme is a porphyrin member of the cyclic tetrapyrroles. Even though it is biosynthesized as protoheme, different derivatives of protoheme can be formed that differ in modifications to the porphyrin ring, including how it is bound to the protein, such as heme o, heme a, heme c, and heme d. The protoheme biosynthetic pathway shown here is found in some bacteria (including Escherichia coli), archaea, and plants. In these organisms the tetrapyrrole biosynthesis pathway starts with glutamate (see above and tetrapyrrole biosynthesis I (from glutamate)). In many other organisms, including animals, fungi, apicomplexan protozoa (such as the malaria parasite Plasmodium falciparum [PMID 15144063]), and members of the α-proteobacteria, the tetrapyrrole biosynthesis pathway starts with glycine and succinyl-CoA. Both the glycine and glutamate pathways are present in the chloroplast-containing Euglena gracilis (reviewed in [PMID 13680202, 15576047, 12051904, 16093570]).
